Tyrosine metabolism in Lelliottia amnigena
Subsystem of Lelliottia_amnigena_S16_bc16_testmultiplegenomes (TheMEMOLab/SalmonMicrobialGenomeAtlas_SMGA), a genome-scale metabolic model of Lelliottia amnigena. It holds 7 reactions and 15 genes.

1. Fumarylacetoacetase (FUMAC), EC 3.7.1.2
   4-fumarylacetoacetate(2-) + H2O → Acetoacetate + Fumarate + H+  (cytosol)
   Genes: Lelliottia_amnigena_S16_bc16__testmultiplegenomes.RAST.CDS.3264

2. Arogenate dehydrogenase (NAD+) (L_AROND)
   L-Arogenate + NAD+ ⇌ CO2 + NADH + L-tyrosine  (cytosol)
   Genes: Lelliottia_amnigena_S16_bc16__testmultiplegenomes.RAST.CDS.3658

3. 2-iminoacetate synthase (2IMZS)
   S-Adenosyl-L-methionine + NADPH + L-tyrosine ⇌ 5-Deoxyadenosine + H+ + Iminoglycine + L-methionine + NADP+ + p-Cresol  (cytosol)
   Genes: Lelliottia_amnigena_S16_bc16__testmultiplegenomes.RAST.CDS.2156

4. Tyrosine Transaminase (TYRTA), EC 2.6.1.1, 2.6.1.5, 2.6.1.57
   2-Oxoglutarate + L-tyrosine ⇌ 3-(4-hydroxyphenyl)pyruvate + L-glutamate  (cytosol)
   Genes: Lelliottia_amnigena_S16_bc16__testmultiplegenomes.RAST.CDS.2095 or Lelliottia_amnigena_S16_bc16__testmultiplegenomes.RAST.CDS.2095 or (Lelliottia_amnigena_S16_bc16__testmultiplegenomes.RAST.CDS.91 or Lelliottia_amnigena_S16_bc16__testmultiplegenomes.RAST.CDS.1389 or Lelliottia_amnigena_S16_bc16__testmultiplegenomes.RAST.CDS.850 or Lelliottia_amnigena_S16_bc16__testmultiplegenomes.RAST.CDS.1819 or Lelliottia_amnigena_S16_bc16__testmultiplegenomes.RAST.CDS.1248 or Lelliottia_amnigena_S16_bc16__testmultiplegenomes.RAST.CDS.1249 or Lelliottia_amnigena_S16_bc16__testmultiplegenomes.RAST.CDS.1401) or Lelliottia_amnigena_S16_bc16__testmultiplegenomes.RAST.CDS.4184

5. prephenate dehydrogenase (PPND), EC 1.3.1.12
   NAD+ + Prephenate → 3-(4-hydroxyphenyl)pyruvate + CO2 + NADH  (cytosol)
   Genes: Lelliottia_amnigena_S16_bc16__testmultiplegenomes.RAST.CDS.3658 or (Lelliottia_amnigena_S16_bc16__testmultiplegenomes.RAST.CDS.878 or Lelliottia_amnigena_S16_bc16__testmultiplegenomes.RAST.CDS.877)

6. PrephenateNADP+ oxidoreductase(decarboxylating) (PPND2), EC 1.3.1.13
   NADP+ + Prephenate → 3-(4-hydroxyphenyl)pyruvate + CO2 + NADPH  (cytosol)
   Genes: Lelliottia_amnigena_S16_bc16__testmultiplegenomes.RAST.CDS.3658

7. S-Formylglutathione Hydralase (SFGTH)
   S-formylglutathionate(1-) + H2O → Formate + Reduced glutathione + H+  (cytosol)
   Genes: Lelliottia_amnigena_S16_bc16__testmultiplegenomes.RAST.CDS.4021

Genes: Lelliottia_amnigena_S16_bc16__testmultiplegenomes.RAST.CDS.2156, Lelliottia_amnigena_S16_bc16__testmultiplegenomes.RAST.CDS.3264, Lelliottia_amnigena_S16_bc16__testmultiplegenomes.RAST.CDS.3658, Lelliottia_amnigena_S16_bc16__testmultiplegenomes.RAST.CDS.878, Lelliottia_amnigena_S16_bc16__testmultiplegenomes.RAST.CDS.877, Lelliottia_amnigena_S16_bc16__testmultiplegenomes.RAST.CDS.4021, Lelliottia_amnigena_S16_bc16__testmultiplegenomes.RAST.CDS.2095, Lelliottia_amnigena_S16_bc16__testmultiplegenomes.RAST.CDS.91, Lelliottia_amnigena_S16_bc16__testmultiplegenomes.RAST.CDS.1389, Lelliottia_amnigena_S16_bc16__testmultiplegenomes.RAST.CDS.850, Lelliottia_amnigena_S16_bc16__testmultiplegenomes.RAST.CDS.1819, Lelliottia_amnigena_S16_bc16__testmultiplegenomes.RAST.CDS.1248, Lelliottia_amnigena_S16_bc16__testmultiplegenomes.RAST.CDS.1249, Lelliottia_amnigena_S16_bc16__testmultiplegenomes.RAST.CDS.1401, Lelliottia_amnigena_S16_bc16__testmultiplegenomes.RAST.CDS.4184